(S)-3-hydroxy-3-methylglutaryl-CoA degradation in Baudoinia panamericana UAMH 10762

Class: Metabolic intermediate metabolism. Proteins placed by automatic annotation (unreviewed entries).

Sub-pathway: acetoacetate from (S)-3-hydroxy-3-methylglutaryl-CoA
Step 1 of 1: hydroxymethylglutaryl-CoA lyase (EC 4.1.3.4). Genes: BAUCODRAFT_34908 (M2MEA0)
  (3S)-3-hydroxy-3-methylglutaryl-CoA = acetoacetate + acetyl-CoA [RHEA:24404]
